One subsystem of AGORA2 Alistipes onderdonkii ERR2221102, a genome-scale metabolic model of Alistipes onderdonkii ERR2221102, version 2.01: 10 reactions and 7 genes.

- apoprotein + CoA -> acyl carrier protein + H+ + adenosine 3,5-bismonophosphate(4-) in the cytosol. acyl-carrier protein synthase (EC 2.7.8.7), no gene assigned.
- 3-methyl-2-oxobutanoate + H2O + 5,10-Methylenetetrahydrofolate -> 2-Dehydropantoate + 5,6,7,8-Tetrahydrofolate in the cytosol. 3-methyl-2-oxobutanoate hydroxymethyltransferase (EC 2.1.2.11), encoded by ERR2221102.contigs.RAST.CDS.1823.
- 2-Dehydropantoate + H+ + NADPH <-> NADP+ + (R)-Pantoate in the cytosol. 2 dehydropantoate 2 reductase (EC 1.1.1.169), encoded by ERR2221102.contigs.RAST.CDS.439.
- beta-alanine + ATP + (R)-Pantoate -> AMP + H+ + (R)-Pantothenate + Diphosphate in the cytosol. pantothenate synthase (EC 6.3.2.1), encoded by ERR2221102.contigs.RAST.CDS.1155.
- ATP + (R)-Pantothenate -> D-4-Phosphopantothenate + ADP + H+ in the cytosol. Pantothenate Kinase (EC 2.7.1.33), encoded by ERR2221102.contigs.RAST.CDS.1106.
- D-4-Phosphopantothenate + ATP + L-cysteine -> N-((R)-4-Phosphopantothenoyl)-L-cysteine + AMP + H+ + Diphosphate in the cytosol. Phosphopantothenate-Cysteine Ligase (EC 6.3.2.-, 6.3.2.5), encoded by ERR2221102.contigs.RAST.CDS.1309.
- N-((R)-4-Phosphopantothenoyl)-L-cysteine + H+ -> CO2 + Pantetheine 4-phosphate in the cytosol. Phosphopantothenoylcysteine Decarboxylase (EC 4.1.1.36), encoded by ERR2221102.contigs.RAST.CDS.1309 and ERR2221102.contigs.RAST.CDS.1309.
- ATP + H+ + Pantetheine 4-phosphate -> Dephospho-CoA + Diphosphate in the cytosol. Phosphopantetheine Adenylyltransferase (Ec 2.7.7.3), encoded by ERR2221102.contigs.RAST.CDS.3093.
- ATP + Dephospho-CoA -> ADP + CoA + H+ in the cytosol. Dephospho Coenzyme A Kinase (EC 2.7.1.24), encoded by ERR2221102.contigs.RAST.CDS.1252.
- D-4-Phosphopantothenate + CTP + L-cysteine -> N-((R)-4-Phosphopantothenoyl)-L-cysteine + CMP + H+ + Diphosphate in the cytosol. (R)-4-Phosphopantothenate:L-Cysteine Ligase Ec:6.3.2.5, encoded by ERR2221102.contigs.RAST.CDS.1309.

Subsystem: CoA synthesis